Pathway: Cobalamin transport and metabolism - Ensifer sp. PDNC004
KEGG pathway enp04980
Organism: Ensifer sp. PDNC004 (Prokaryotes > Bacteria > Alphaproteobacteria > Ensifer)
Projected from a reference pathway through KEGG orthologs, so not all of it need apply to this organism.
Class: Organismal Systems > Digestive system

Interactions and regulation (reference wiring, genes placed by orthology)
  Key: -> activation, -| inhibition, => induced expression, =| repressed expression, --- binding, -+- dissociation, ..> indirect effect, -/- lost interaction, ... state change.
  JVX98_26005 [MMAB] -> Cob(II)alamin (binding/association)
  Cobamide coenzyme -> scpA

Genes
  JVX98_26005: cob(I)yrinic acid a,c-diamide adenosyltransferase [K00798; EC 2.5.1.17]
  scpA (JVX98_07120): methylmalonyl-CoA mutase [K01847; EC 5.4.99.2]
  JVX98_10775: methyltetrahydrofolate cobalamin methyltransferase [K00548; EC 2.1.1.13]
  bmt (JVX98_10920): betaine--homocysteine S-methyltransferase [K00548; EC 2.1.1.13]
  metH (JVX98_24160): methionine synthase [K00548; EC 2.1.1.13]
